Mismatch repair - Xanthomonas cucurbitae
KEGG pathway xcz03430
Organism: Xanthomonas cucurbitae (Prokaryotes > Bacteria > other Gammaproteobacteria > Xanthomonas)
Genes are placed on KEGG's reference pathway by orthology. The organism may not use every step.
Only part of this genome's gene assignments is listed here.
Class: Genetic Information Processing > Replication and repair

[Genes]
  EBN15_06795: exodeoxyribonuclease I [K01141; EC 3.1.11.1]
  ligA (EBN15_06905): NAD-dependent DNA ligase LigA [K01972; EC 6.5.1.2]
  EBN15_05895: DNA polymerase III subunit alpha [K02337; EC 2.7.7.7]
  EBN15_00015: DNA polymerase III subunit beta [K02338; EC 2.7.7.7]
  EBN15_02570: DNA polymerase III subunit chi [K02339; EC 2.7.7.7]
  EBN15_11945: DNA polymerase III subunit delta [K02340; EC 2.7.7.7]
  EBN15_04445: DNA polymerase III subunit delta' [K02341; EC 2.7.7.7]
  EBN15_04285: DNA polymerase III subunit epsilon [K02342; EC 2.7.7.7]
  EBN15_04350: DNA polymerase III subunit gamma/tau [K02343; EC 2.7.7.7]
  ssb (EBN15_12500): single-stranded DNA-binding protein [K03111]
  mutS (EBN15_05350): DNA mismatch repair protein MutS [K03555]
  EBN15_11850: exodeoxyribonuclease VII small subunit [K03602; EC 3.1.11.6]
  EBN15_00780: DNA helicase II [K03657; EC 5.6.2.4]
  EBN15_00560: DNA adenine methylase [K06223; EC 2.1.1.72]
  EBN15_16070: DNA adenine methylase [K06223; EC 2.1.1.72]
  recJ (EBN15_07980): single-stranded-DNA-specific exonuclease RecJ [K07462; EC 3.1.-.-]
